Organism: Glycine max
Source: MapMan bin assignment (MapMan store resource 533)

Genes assigned to this bin (2):
- LOC100796831 (uncharacterized LOC100796831)
- LOC100798626 (phosphopantetheine adenylyltransferase-like)

MapMan bin: Coenzyme metabolism > coenzyme A biosynthesis > phosphopantetheine adenylyl transferase
Identifier: 7.4.5
Parent bin: Coenzyme metabolism > coenzyme A biosynthesis
